S-adenosyl-L-methionine biosynthesis in Tateyamaria omphalii

Class: Amino-acid biosynthesis. Proteins placed by automatic annotation (unreviewed entries).

Sub-pathway: S-adenosyl-L-methionine from L-methionine
Step 1 of 1: methionine adenosyltransferase (EC 2.5.1.6). Genes: metK (BWR18_03465, A0A1P8MRZ8)
  L-methionine + ATP + H2O = S-adenosyl-L-methionine + phosphate + diphosphate [RHEA:21080]
